(R)-mevalonate biosynthesis in Methanosalsum zhilinae DSM 4017

Class: Metabolic intermediate biosynthesis. Proteins placed by automatic annotation (unreviewed entries).

Sub-pathway: (R)-mevalonate from acetyl-CoA
Step 3 of 3: hydroxymethylglutaryl-CoA reductase (NADPH) (EC 1.1.1.34). Genes: Mzhil_0722 (F7XKB7)
  (R)-mevalonate + 2 NADP(+) + CoA = (3S)-3-hydroxy-3-methylglutaryl-CoA + 2 NADPH + 2 H(+) [RHEA:15989]
